Clusters of the STRING functional association network
Organism: Sus scrofa

Cardiac chamber formation, and Septum secundum development: MESP1, ZFPM2, GATA5, TBX5, MEF2C, TBX20, GATA4, NKX2-5, HAND2, MYOCD
Septum secundum development, and Cardiac ventricle formation: TBX5, MEF2C, GATA4, NKX2-5, HAND2
Mixed, incl. Myogenic factor, and Holliday junction regulator protein family C-terminal repeat: MYOD1, TRIM63, ID4, MEF2A, TCF3, ID1, MEF2D, MYOG, FBXO32, PAX7, MYF5, MYF6
Mixed, incl. Protein refolding, and Adenyl-nucleotide exchange factor activity: DNAJA4, AHSA1, DNAJA2, DNAJC16, HSPA12B, AHSA2P, HSPB8, BAG3, DNAJA1, HSPA13, DNAJB1, TMEM59L, HSPE1, LONP1, HSPA1L, LDLRAD1, I3LDV8_PIG, STIP1, PLAAT1, SUGT1, DNAJC13, CLPP, CLPB, HSPA8, ZC3H7B, HSPA9, CLPX, DNAJA3, NKTR, HSP90AA1, HSPB6, DNAJB4, HSPD1, GRPEL2, BAG2, ZC3H7A, HSPA4, A0A287BAZ4_PIG, HSPBP1, HSPA12A, A0A287BQU9_PIG, BAG5, A0A5G2QI01_PIG, DNAJB6, DNAJC7, HSPH1, DNAJC2, TIMM44, HSPA14, TMEM59, DNAJB2, BAG1, HSPA6, TRAP1
Myogenic factor, and Holliday junction regulator protein family C-terminal repeat: MYOD1, MEF2A, MEF2D, MYOG, PAX7, MYF5
TGF-beta signaling pathway, and Transforming growth factor-beta-related: GDF11, INHBE, BMP8B, SMAD7, SMAD4, SMAD6, BMP4, BMP7, SMAD9, SKIL, BMP15, ZFYVE16, GDF9, ACVR1C, MSTN, FST, GDF7, INHA, GDF5, BMPR1B, GREM2, TGFBR2, TGFB1, TGFB3, TGFBR1, NBL1, SMAD1, SMAD5, TGFB2, LTBP1, BMP2, BMP5, GREM1, ACVR2A, BMPR1A, SKI, SMURF2, INHBA, CHRD, NOG, SMAD2, BMP6, ACVR1, ZFYVE9, GDF6, LTBP3, INHBB, AMH, AMHR2, ACVR2B, TWSG1, BMPER, SMURF1, TGFBR3, CHRDL2, BMPR2, ACVR1B, SMAD3
TGF-beta signaling pathway, and Transforming growth factor-beta-related: GDF11, INHBE, SMAD7, SMAD4, SMAD6, BMP4, BMP7, SMAD9, SKIL, BMP15, ZFYVE16, GDF9, ACVR1C, MSTN, FST, INHA, GDF5, BMPR1B, TGFBR2, TGFB1, TGFB3, TGFBR1, SMAD1, SMAD5, TGFB2, LTBP1, BMP2, ACVR2A, BMPR1A, SKI, SMURF2, INHBA, NOG, SMAD2, ACVR1, ZFYVE9, LTBP3, INHBB, AMH, AMHR2, ACVR2B, SMURF1, TGFBR3, BMPR2, ACVR1B, SMAD3
Signaling by BMP, and Transforming growth factor beta, conserved site: GDF11, INHBE, SMAD7, SMAD4, SMAD6, BMP4, BMP7, SMAD9, SKIL, BMP15, ZFYVE16, GDF9, ACVR1C, MSTN, FST, INHA, GDF5, BMPR1B, TGFBR1, SMAD1, SMAD5, BMP2, ACVR2A, BMPR1A, SKI, SMURF2, INHBA, NOG, SMAD2, ACVR1, ZFYVE9, INHBB, AMH, AMHR2, ACVR2B, SMURF1, BMPR2, ACVR1B, SMAD3
Transforming growth factor beta, conserved site, and Activin types I and II receptor domain: GDF11, INHBE, BMP4, BMP7, BMP15, GDF9, ACVR1C, MSTN, FST, INHA, GDF5, BMPR1B, SMAD5, BMP2, ACVR2A, BMPR1A, INHBA, NOG, ACVR1, INHBB, AMH, AMHR2, ACVR2B, BMPR2, ACVR1B
Mixed, incl. BMP signaling pathway involved in heart development, and Transforming growth factor beta receptor activity: BMP4, BMP7, BMP15, GDF9, GDF5, BMPR1B, SMAD5, BMP2, BMPR1A, NOG, ACVR1, AMH, AMHR2, BMPR2
BMP signaling pathway involved in heart development, and Neural fold elevation formation: BMP4, BMP7, SMAD5, BMP2, BMPR1A, NOG, ACVR1
Mixed, incl. Protein refolding, and Adenyl-nucleotide exchange factor activity: DNAJA4, DNAJA2, HSPA12B, HSPB8, BAG3, DNAJA1, HSPA13, DNAJB1, TMEM59L, HSPE1, LONP1, HSPA1L, LDLRAD1, I3LDV8_PIG, STIP1, CLPP, CLPB, HSPA8, HSPA9, CLPX, DNAJA3, HSP90AA1, HSPB6, DNAJB4, HSPD1, GRPEL2, BAG2, HSPA4, A0A287BAZ4_PIG, HSPBP1, HSPA12A, A0A287BQU9_PIG, BAG5, DNAJB6, DNAJC7, HSPH1, DNAJC2, TIMM44, HSPA14, TMEM59, BAG1, HSPA6
Mixed, incl. Negative regulation of chondrocyte proliferation, and Mullerian duct regression: BMP15, GDF9, BMPR1B, AMH, AMHR2, BMPR2
Mixed, incl. Protein refolding, and Adenyl-nucleotide exchange factor activity: DNAJA4, DNAJA2, HSPA12B, HSPB8, BAG3, DNAJA1, HSPA13, DNAJB1, HSPA1L, STIP1, HSPA8, HSP90AA1, HSPB6, DNAJB4, BAG2, HSPA4, A0A287BAZ4_PIG, HSPBP1, HSPA12A, A0A287BQU9_PIG, BAG5, DNAJB6, DNAJC7, HSPH1, HSPA14, BAG1, HSPA6
Signaling by Activin, and Transforming growth factor-beta-related: GDF11, INHBE, ACVR1C, MSTN, FST, INHA, ACVR2A, INHBA, INHBB, ACVR2B, ACVR1B
Positive regulation of activin receptor signaling pathway, and Negative regulation of myoblast proliferation: GDF11, MSTN, ACVR2A, ACVR2B, ACVR1B
MreB/Mbl protein, and HSP40/DnaJ peptide-binding: DNAJA4, DNAJA2, HSPA12B, DNAJA1, HSPA13, DNAJB1, HSPA1L, STIP1, HSPA8, HSP90AA1, DNAJB4, BAG2, HSPA4, A0A287BAZ4_PIG, HSPBP1, HSPA12A, A0A287BQU9_PIG, DNAJB6, HSPH1, HSPA14, BAG1, HSPA6
Dwarfin, and E3 ubiquitin-protein ligase, SMURF1 type: SMAD7, SMAD4, SMAD6, SMAD9, TGFBR1, SMAD1, SKI, SMURF2, SMAD2, SMURF1, SMAD3
Dwarfin, and Epicardium morphogenesis: SMAD7, SMAD4, TGFBR1, SMURF2, SMAD2, SMAD3
MreB/Mbl protein, and Chaperone DnaJ, C-terminal: DNAJA4, DNAJA2, HSPA12B, DNAJA1, HSPA13, DNAJB1, HSPA1L, STIP1, HSPA8, HSP90AA1, DNAJB4, HSPA4, HSPA12A, A0A287BQU9_PIG, DNAJB6, HSPA14, HSPA6
Transforming growth factor-beta, and Transforming growth factor beta receptor activity, type II: TGFBR2, TGFB1, TGFB3, TGFB2, LTBP1
Heat shock protein 70kD, peptide-binding domain superfamily, and Chaperone DnaJ: DNAJA4, DNAJA2, DNAJA1, DNAJB1, HSPA1L, STIP1, HSPA8, HSP90AA1, HSPA4, A0A287BQU9_PIG, HSPA6
Sequestering of BMP from receptor via BMP binding, and TGF-beta propeptide: BMP8B, GDF7, GREM2, NBL1, BMP5, GREM1, CHRD, BMP6, GDF6, TWSG1, BMPER, CHRDL2
Determination of dorsal identity, and Negative regulation of glucocorticoid metabolic process: GDF7, GREM2, BMP5, GREM1, CHRD
Stress response, and Chaperone DnaJ: DNAJA4, DNAJA1, HSPA1L, HSPA8, HSP90AA1, HSPA6
Mixed, incl. Polyamine transport, and Positive regulation of sarcomere organization: ACVRL1, GDF2, TBX4, ATP13A3, BMP10
Mixed, incl. Inhibin, beta C subunit, and Phosphatidylinositol acyl-chain remodeling: TMC4, MBOAT7, STK16, INHBC, FSTL3
Wnt signaling pathway, and Dickkopf, N-terminal cysteine-rich: WNT10B, WNT1, WNT4, WLS, ROR1, FZD6, WNT8B, WNT2B, DKK4, SFRP2, ROR2, FZD10, KREMEN1, DKK1, SFRP5, BAMBI, RYK, GPC4, LRP5, FZD7, FZD5, WNT16, WNT11, WNT10A, WNT8A, WNT3A, FZD9, WNT9A, WNT7B, SFRP1, WIF1, GPC3, WNT5B, CER1, FZD3, NOTUM, WNT5A, SFRP4, PORCN, LRP6, FZD2, WNT7A, FZD1, DKK2, SOST, KREMEN2, WNT3, WNT2, FZD8, WNT9B, WNT6, FZD4, DKK3
Wnt signaling pathway, and WIF domain: WNT10B, WNT1, WNT4, WLS, ROR1, FZD6, WNT8B, WNT2B, SFRP2, ROR2, FZD10, SFRP5, BAMBI, RYK, GPC4, FZD7, FZD5, WNT16, WNT11, WNT10A, WNT8A, WNT3A, FZD9, WNT9A, WNT7B, SFRP1, WIF1, GPC3, WNT5B, CER1, FZD3, NOTUM, WNT5A, SFRP4, PORCN, FZD2, WNT7A, FZD1, WNT3, WNT2, WNT9B, WNT6, FZD4
Wnt, and Wnt-protein binding: WNT10B, WNT1, WNT4, WLS, FZD6, WNT8B, WNT2B, SFRP2, ROR2, SFRP5, RYK, FZD5, WNT16, WNT11, WNT10A, WNT8A, WNT3A, WNT9A, WNT7B, SFRP1, WIF1, GPC3, WNT5B, CER1, FZD3, NOTUM, WNT5A, SFRP4, PORCN, FZD2, WNT7A, FZD1, WNT3, WNT2, WNT9B, WNT6, FZD4
Wnt signaling pathway: WNT1, WNT4, FZD6, WNT8B, WNT2B, SFRP2, ROR2, SFRP5, RYK, FZD5, WNT16, WNT11, WNT3A, SFRP1, WIF1, WNT5B, FZD3, WNT5A, SFRP4, PORCN, FZD2, FZD1, WNT3, WNT2, WNT9B, FZD4
Wnt signaling pathway involved in midbrain dopaminergic neuron differentiation, and Regulation of canonical Wnt signaling pathway involved in controlling type B pancreatic cell proliferation: WNT1, WNT2B, WNT3A, SFRP1, WIF1, PORCN, FZD1, WNT3, WNT2, WNT9B
Wnt-3 protein, and WIF domain: WNT3A, WIF1, PORCN, WNT3, WNT9B
Wnt receptor activity, and Mediolateral intercalation: WNT4, FZD6, ROR2, SFRP5, RYK, FZD5, WNT11, WNT5B, FZD3, WNT5A, FZD2, FZD4
Wnt signaling pathway, calcium modulating pathway, and WIF domain: RYK, FZD5, WNT5B, WNT5A, FZD4
Wnt, C-terminal domain, and Wnt protein secretion: WNT10B, WLS, WNT10A, WNT8A, WNT9A, WNT7B, GPC3, CER1, NOTUM, WNT7A, WNT6
Wnt, C-terminal domain, and Mesonephric duct morphogenesis: WNT10B, WNT8A, WNT9A, GPC3, NOTUM, WNT6
Negative regulation of TCF-dependent signaling by WNT ligand antagonists: DKK4, KREMEN1, DKK1, LRP5, LRP6, DKK2, SOST, KREMEN2, FZD8, DKK3
Negative regulation of TCF-dependent signaling by WNT ligand antagonists: DKK4, KREMEN1, DKK1, LRP6, DKK2
Mixed, incl. PET Domain, and Vang-like protein: PRICKLE4, DVL1, DAAM1, INVS, VANGL2, VANGL1, PRICKLE2, PRICKLE3, DVL2, PRICKLE1, CELSR1, DAAM2
